Protein biosynthesis > ribosome biogenesis > large ribosomal subunit (LSU) > LSU processome > pre-60S ribosomal subunit nuclear assembly > PES-BOP1-WDR12 (PeBoW) complex > component BOP1
Miscanthus sinensis, MapMan bin assignment (PLAZA 5.0)

Identifier: 17.1.2.2.1.10.2
Parent bin: Protein biosynthesis > ribosome biogenesis > large ribosomal subunit (LSU) > LSU processome > pre-60S ribosomal subunit nuclear assembly > PES-BOP1-WDR12 (PeBoW) complex

Genes assigned to this bin (4):
- Misin05G149700
- Misin06G139100
- Misin11G237000
- Misin12G250400
